DNA damage response > nonhomologous end-joining (NHEJ) repair > DNA ligase (LIG6)
Oryza sativa Japonica Group, MapMan bin assignment (MapMan store resource 541)

Identifier: 14.4.5
Parent bin: DNA damage response > nonhomologous end-joining (NHEJ) repair

Genes assigned to this bin (1):
- LOC4324149 (DNA ligase 6)
